Organism: Agreia pratensis. Proteins placed by automatic annotation (unreviewed entries).

Sub-pathway: xanthine from guanine
Step 1 of 1: guanine deaminase (EC 3.5.4.3). Genes: SAMN06296010_0652 (A0A1X7IMS0)
  guanine + H2O + H(+) = xanthine + NH4(+) [RHEA:14665]

Pathway: guanine degradation (purine metabolism) in Agreia pratensis.
